A KEGG organism pathway
Organism: Caldicellulosiruptor morganii (Prokaryotes > Bacteria > other Bacillota > Caldicellulosiruptor)
Projected from a reference pathway through KEGG orthologs, so not all of it need apply to this organism.

Reaction sequence 1 (genes listed for only part of it)
Step 1: D-Glucose 1-phosphate => UDP-glucose. UTP + D-Glucose 1-phosphate <=> Diphosphate + UDP-glucose (R00289, EC 2.7.7.9). Catalysed by UTP--glucose-1-phosphate uridylyltransferase: galU (OTK00_001558).
Step 2: UDP-glucose => Amylose. Reaction R00292. No gene is listed for this step.
Step 3: From the substrate of step 1: D-Glucose 1-phosphate => ADP-glucose. ATP + D-Glucose 1-phosphate <=> Diphosphate + ADP-glucose (R00948, EC 2.7.7.27). Catalysed by glucose-1-phosphate adenylyltransferase: glgD (OTK00_000491), OTK00_000492.
Step 4: ADP-glucose => Amylose. ADP-glucose + Amylose <=> ADP + Amylose (R02421, EC 2.4.1.21). Catalysed by starch synthase: glgA (OTK00_000490).
Step 5: Amylose <=> Starch (R02110, EC 2.4.1.18). Catalysed by 1,4-alpha-glucan branching enzyme: glgB (OTK00_000493).

Further reactions
* Starch => D-Glucose 1-phosphate. Starch + Orthophosphate <=> Amylose + D-Glucose 1-phosphate (R02111, EC 2.4.1.1). Catalysed by glycogen phosphorylase: OTK00_000489, glgP (OTK00_002202); pullulanase: pulA (OTK00_002095), pulA (OTK00_002114).
* D-Glucose => D-Glucose 6-phosphate. ATP + D-Glucose <=> ADP + D-Glucose 6-phosphate (R00299, EC 2.7.1.2). Catalysed by glucokinase: OTK00_000485.
* D-Glucose 6-phosphate <=> D-Fructose 6-phosphate (R00771, EC 5.3.1.9). Catalysed by glucose/mannose-6-phosphate isomerase: OTK00_002046.
* Cellobiose => D-Glucose. Cellobiose + H2O <=> 2 D-Glucose (R00306, EC 3.2.1.21). Catalysed by beta-glucosidase: OTK00_000358.
* Cellobiose => D-Glucose 1-phosphate + D-Glucose. Cellobiose + Orthophosphate <=> D-Glucose 1-phosphate + D-Glucose (R00952, EC 2.4.1.20). Catalysed by cellobiose phosphorylase: OTK00_000360.
* Cellulose => Cellodextrin. Cellulose + H2O <=> Cellulose + Cellodextrin (R11307, EC 3.2.1.4). Catalysed by endoglucanase: OTK00_000091, OTK00_002106.
* Cellodextrin => Cellobiose + D-Glucose. Cellodextrin + (n-2) H2O <=> (n-2) D-Glucose + Cellobiose (R02887, EC 3.2.1.21). Catalysed by beta-glucosidase: OTK00_000358.
* Cellodextrin <=> Cellobiose (R11308, EC 3.2.1.4). Catalysed by endoglucanase: OTK00_000091, OTK00_002106.
* D-Fructose => D-Fructose 6-phosphate. ATP + D-Fructose <=> ADP + D-Fructose 6-phosphate (R00760, EC 2.7.1.4). Catalysed by fructokinase: OTK00_000666, OTK00_001893.
* beta-D-Glucoside => D-Glucose. beta-D-Glucoside + H2O <=> D-Glucose + ROH (R03527, EC 3.2.1.21). Catalysed by beta-glucosidase: OTK00_000358.

The pathway described above: Starch and sucrose metabolism - Caldicellulosiruptor morganii
KEGG pathway cmor00500
Class: Metabolism > Carbohydrate metabolism

Modules complete in this genome
* Glycogen biosynthesis, glucose-1P => glycogen/starch (M00854)
